# Taurine and hypotaurine metabolism - Girardinichthys multiradiatus (darkedged splitfin)
KEGG pathway gmu00430
Organism: Girardinichthys multiradiatus (darkedged splitfin) (Eukaryotes > Animals > Fishes > other Teleostei)
Projected from a reference pathway through KEGG orthologs, so not all of it need apply to this organism.
Class: Metabolism > Metabolism of other amino acids

Reactions
* L-Cysteine => 3-Sulfino-L-alanine. L-Cysteine + Oxygen <=> 3-Sulfino-L-alanine (R00893, EC 1.13.11.20). Catalysed by cysteine dioxygenase: cdo1 (124877745).
* L-Cysteate => Taurine. L-Cysteate <=> Taurine + CO2 (R01682, EC 4.1.1.15, 4.1.1.29). Catalysed by glutamate decarboxylase: 124870115, gad1a (124871176), gad2 (124857954); sulfinoalanine decarboxylase / aspartate 1-decarboxylase: 124865642, csad (124869387).
* Taurine => 5-L-Glutamyl-taurine. (5-L-Glutamyl)-peptide + Taurine <=> Peptide + 5-L-Glutamyl-taurine (R01687, EC 2.3.2.2). Catalysed by gamma-glutamyltranspeptidase / glutathione hydrolase: 124873877, 124875102; gamma-glutamyltranspeptidase / glutathione hydrolase / leukotriene-C4 hydrolase: 124877363, ggt1a (124877584), 124872250, ggt1b (124873059).
* Taurine => Taurocholate. Choloyl-CoA + Taurine <=> CoA + Taurocholate (R03720, EC 2.3.1.65). Catalysed by bile acid-CoA:amino acid N-acyltransferase: 124856113.
* 3-Sulfino-L-alanine => Hypotaurine. 3-Sulfino-L-alanine <=> Hypotaurine + CO2 (R02466, EC 4.1.1.15, 4.1.1.29). Catalysed by glutamate decarboxylase: 124870115, gad1a, gad2; sulfinoalanine decarboxylase / aspartate 1-decarboxylase: 124865642, csad.
* Hypotaurine => Taurine. Hypotaurine + NADPH + H+ + Oxygen <=> Taurine + NADP+ + H2O (R12959, EC 1.8.1.-). Catalysed by dimethylaniline monooxygenase (N-oxide forming) / hypotaurine monooxygenase: 124873268, 124874527.
* Cysteamine => Hypotaurine. Cysteamine + Oxygen <=> Hypotaurine (R02467, EC 1.13.11.19). Catalysed by cysteamine dioxygenase: adob (124858916), adoa (124875432).

Compounds on the reference map, across all species
Pyruvate; Acetyl-CoA; L-Glutamate; 2-Oxoglutarate; Acetate; L-Alanine; Acetaldehyde; Sulfite; L-Cysteine; Acetyl phosphate; Taurine; L-Cysteate; Hypotaurine; Sulfoacetaldehyde; 3-Sulfino-L-alanine; Cysteamine; Taurocyamine; N-Phosphotaurocyamine; Taurocholate; 2-Hydroxyethanesulfonate; 5-L-Glutamyl-taurine; Aminoacetaldehyde; Sulfoacetate; Sulfoacetyl-CoA

Related pathways
* Cysteine and methionine metabolism; Glutathione metabolism; Pyruvate metabolism; Sulfur metabolism
